Glycogen biosynthesis in Maribacter algarum (ex Zhang et al. 2020)

Class: Glycan biosynthesis. Proteins placed by automatic annotation (unreviewed entries).

Other members. Genes: glgB (FEE95_14755, A0A5S3PNA1)
